Glycine cleavage in Pelagibacterium halotolerans B2

Genome GCF_000230555.1 (Alphaproteobacteria); 5 of 5 orthologous groups present.

- GcvP1, Glycine cleavage system protein P (pyridoxal-binding), N-terminal domain (COG0403; EC 1.4.4.2): KKY_RS02445 (WP_014129702.1, 446 aa)
- GcvP2, Glycine cleavage system protein P (pyridoxal-binding), C-terminal domain (COG1003; EC 1.4.4.2): KKY_RS02450 (WP_014129703.1, 519 aa)
- GcvT, Glycine cleavage system protein T (aminomethyltransferase) (COG0404; EC 2.1.2.10): KKY_RS02435 (WP_014129700.1, 381 aa)
- GcvH, Glycine cleavage system protein H (lipoate-binding) (COG0509): KKY_RS02440 (WP_014129701.1, 121 aa)
- Lpd, Dihydrolipoyl dehydrogenase (COG1249; EC 1.8.1.4): KKY_RS00370 (WP_014129274.1, 473 aa), KKY_RS04220 (WP_041529083.1, 459 aa), KKY_RS04640 (WP_014130150.1, 457 aa), KKY_RS06695 (WP_014130558.1, 479 aa), KKY_RS15530 (WP_014132321.1, 468 aa)
